Pathway: Furfural degradation - Hartmannibacter diazotrophicus
KEGG pathway hdi00365
Organism: Hartmannibacter diazotrophicus (Prokaryotes > Bacteria > Alphaproteobacteria > Hartmannibacter)
Projected from a reference pathway through KEGG orthologs, so not all of it need apply to this organism.
Class: Metabolism > Xenobiotics biodegradation and metabolism

## Reactions
  Furfural => 2-Furoate. Furfural + H2O + Oxygen <=> 2-Furoate + Hydrogen peroxide (R10212). Catalysed by 5-(hydroxymethyl)furfural/furfural oxidase: betA_1 (HDIA_0814).
  5-Hydroxymethyl-2-furaldehyde => 2,5-Furandicarboxylate. 5-Hydroxymethyl-2-furaldehyde + 3 Oxygen + 2 H2O <=> 2,5-Furandicarboxylate + 3 Hydrogen peroxide (R10858, EC 1.1.3.47). Catalysed by 5-(hydroxymethyl)furfural/furfural oxidase: betA_1.
